GDP-L-fucose biosynthesis via de novo pathway in Egretta garzetta

Class: Nucleotide-sugar biosynthesis. Proteins placed by automatic annotation (unreviewed entries).

Sub-pathway: GDP-L-fucose from GDP-alpha-D-mannose
Step 1 of 2: GDP-mannose 4,6-dehydratase (EC 4.2.1.47). Genes: Z169_06458 (A0A091IVL5)
  GDP-alpha-D-mannose = GDP-4-dehydro-alpha-D-rhamnose + H2O [RHEA:23820]
